LPS lipid A biosynthesis in Lactobacillus johnsonii N6.2

Class: Bacterial outer membrane biogenesis. Proteins placed by automatic annotation (unreviewed entries).

Member: UDP-N-acetylglucosamine diphosphorylase (EC 2.7.7.23); glucosamine-1-phosphate N-acetyltransferase (EC 2.3.1.157). Genes: glmU (T285_01160, A0A7D9N4L6)
  N-acetyl-alpha-D-glucosamine 1-phosphate + UTP + H(+) = UDP-N-acetyl-alpha-D-glucosamine + diphosphate [RHEA:13509]
  alpha-D-glucosamine 1-phosphate + acetyl-CoA = N-acetyl-alpha-D-glucosamine 1-phosphate + CoA + H(+) [RHEA:13725]
